Organism: Davidia involucrata
Source: MapMan bin assignment (PLAZA 5.0)

Purine transporter (6):
Dinv11109, Dinv25321, Dinv10546, Dinv38476, Dinv38475, Dinv21829

Transporter (19):
Dinv08725, Dinv09167, Dinv12519, Dinv13595, Dinv15815, Dinv16794, Dinv20687, Dinv24896, Dinv29427, Dinv31003, Dinv31100, Dinv36003, Dinv36940, Dinv39216, Dinv39348, Dinv39746, Dinv40700, Dinv42240, Dinv44945

MapMan bin: Solute transport > carrier-mediated transport > APC superfamily > NCS-2 family
Identifier: 24.2.3.3
Parent bin: Solute transport > carrier-mediated transport > APC superfamily
Child terms with annotated genes: Solute transport > carrier-mediated transport > APC superfamily > NCS-2 family > purine transporter (AZG) (6); Solute transport > carrier-mediated transport > APC superfamily > NCS-2 family > solute transporter (NAT) (19)
